Ubiquinone biosynthesis in Acanthamoeba castellanii str. Neff

Class: Cofactor biosynthesis. Proteins placed by automatic annotation (unreviewed entries).

Member: 2-methoxy-6-polyprenyl-1,4-benzoquinol methylase (EC 2.1.1.201). Genes: ACA1_198500 (L8H2D3)
  a 2-methoxy-6-(all-trans-polyprenyl)benzene-1,4-diol + S-adenosyl-L-methionine = a 5-methoxy-2-methyl-3-(all-trans-polyprenyl)benzene-1,4-diol + S-adenosyl-L-homocysteine + H(+) [RHEA:28286]
Member: 3-demethylubiquinol 3-O-methyltransferase (EC 2.1.1.64); polyprenyldihydroxybenzoate methyltransferase (EC 2.1.1.114). Genes: ACA1_117250 (L8H4V3)
  a 3-demethylubiquinol + S-adenosyl-L-methionine = a ubiquinol + S-adenosyl-L-homocysteine + H(+) [RHEA:44380]
  a 3-demethylubiquinone + S-adenosyl-L-methionine = a ubiquinone + S-adenosyl-L-homocysteine [RHEA:81215]
  a 3,4-dihydroxy-5-(all-trans-polyprenyl)benzoate + S-adenosyl-L-methionine = a 4-hydroxy-3-methoxy-5-(all-trans-polyprenyl)benzoate + S-adenosyl-L-homocysteine + H(+) [RHEA:44452]
Member: 4-hydroxy-3-methoxy-5-polyprenylbenzoate decarboxylase (EC 4.1.1.130). Genes: ACA1_371770 (L8GZD5)
  a 4-hydroxy-3-methoxy-5-(all-trans-polyprenyl)benzoate + H(+) = a 2-methoxy-6-(all-trans-polyprenyl)phenol + CO2 [RHEA:81179]
Other members. Genes: ACA1_281180 (L8H691)
